Carbohydrate metabolism > starch metabolism > granule initiation > initiation factor (MRC/PII1)
Schrenkiella parvula, MapMan bin assignment (PLAZA 5.0)

Identifier: 3.2.1.3
Parent bin: Carbohydrate metabolism > starch metabolism > granule initiation

Genes assigned to this bin (1):
- Sp7g29980
